# KEGG_U2-ASSOCIATED_PROTEIN_SR140

Organism: Populus trichocarpa
Source: PlantGSEA

U2-associated protein SR140

Genes (2):
- Potri.006G265700
- Potri.018G017200
